Pathway: Peroxisome - Metabacillus sediminilitoris
KEGG pathway msem04146
Organism: Metabacillus sediminilitoris (Prokaryotes > Bacteria > Bacilli > Metabacillus)
Genes are placed on KEGG's reference pathway by orthology. The organism may not use every step.
Class: Cellular Processes > Transport and catabolism

Genes
* GMB29_04445: long-chain-fatty-acid--CoA ligase [K01897; EC 6.2.1.3]
* GMB29_20670: AMP-binding protein [K01897; EC 6.2.1.3]
* GMB29_20855: NADP-dependent isocitrate dehydrogenase [K00031; EC 1.1.1.42]
* GMB29_12685: hydroxymethylglutaryl-CoA lyase [K01640; EC 4.1.3.4]
* GMB29_03960: catalase [K03781; EC 1.11.1.6]
* GMB29_14055: catalase [K03781; EC 1.11.1.6]
* GMB29_26420: catalase [K03781; EC 1.11.1.6]
* GMB29_22725: superoxide dismutase family protein [K04565; EC 1.15.1.1]
* GMB29_13695: superoxide dismutase [K04564; EC 1.15.1.1]
* GMB29_15745: superoxide dismutase [K04564; EC 1.15.1.1]
* GMB29_19700: superoxide dismutase [K04564; EC 1.15.1.1]
